Mureine biosynthesis in Romboutsia sp. CE17

Genome GCF_012317385.1 (Clostridia); 11 of 11 orthologous groups present.

- MurA, UDP-N-acetylglucosamine enolpyruvyl transferase (COG0766; EC 2.5.1.7): HF520_RS10060 (WP_168573900.1, 417 aa), HF520_RS12485 (WP_168574336.1, 417 aa)
- MurB, UDP-N-acetylmuramate dehydrogenase (COG0812; 1.3.1.98): HF520_RS14490 (WP_168574587.1, 305 aa)
- MurC, UDP-N-acetylmuramate-alanine ligase (COG0773; EC 6.3.2.8): HF520_RS14115 (WP_168574519.1, 450 aa)
- MurD, UDP-N-acetylmuramoylalanine-D-glutamate ligase (COG0771; EC 6.3.2.9): HF520_RS10075 (WP_168573902.1, 453 aa)
- MurE, UDP-N-acetylmuramyl tripeptide synthase (COG0769; EC 6.3.2.13): HF520_RS04580 (WP_168572906.1, 484 aa), HF520_RS10150 (WP_168573916.1, 499 aa)
- MurF, UDP-N-acetylmuramyl pentapeptide synthase (COG0770; EC 6.3.2.10): HF520_RS10085 (WP_168573904.1, 457 aa)
- Rfe, UDP-N-acetylmuramyl pentapeptide phosphotransferase/UDP-N-acetylglucosamine-1-phosphate transferase (COG0472; EC 2.7.8.13): HF520_RS09500 (WP_168573797.1, 274 aa), HF520_RS10080 (WP_207711061.1, 321 aa)
- MurG, UDP-N-acetylglucosamine:LPS N-acetylglucosamine transferase (COG0707; EC 2.4.1.227): HF520_RS08555 (WP_168573624.1, 375 aa), HF520_RS10065 (WP_168573901.1, 414 aa), HF520_RS10590 (WP_168573998.1, 355 aa), HF520_RS13355 (WP_168574447.1, 404 aa)
- MurI, Glutamate racemase (COG0796; EC 5.1.1.3): HF520_RS12745 (WP_168574352.1, 269 aa)
- DdlA, D-alanine-D-alanine ligase (COG1181; EC 6.3.2.4): HF520_RS08130 (WP_168573546.1, 298 aa), HF520_RS08350 (WP_168573587.1, 767 aa), HF520_RS12750 (WP_168574353.1, 355 aa)
- Alr, Alanine racemase (COG0787; EC 5.1.1.1): HF520_RS14340 (WP_168574560.1, 386 aa)
